IMP biosynthesis via salvage pathway in Crassostrea virginica

Class: Purine metabolism. Proteins placed by automatic annotation (unreviewed entries).

Sub-pathway: IMP from AMP
Step 1 of 1: AMP deaminase (EC 3.5.4.6). Genes: LOC111123024 (A0A8B8CYC8)
  AMP + H2O + H(+) = IMP + NH4(+) [RHEA:14777]

Sub-pathway: IMP from hypoxanthine
Step 1 of 1: hypoxanthine phosphoribosyltransferase (EC 2.4.2.8). Genes: LOC111111216 (A0A8B8BK93)
  IMP + diphosphate = hypoxanthine + 5-phospho-alpha-D-ribose 1-diphosphate [RHEA:17973]
